Inositol phosphate metabolism in Picrophilus torridus (strain ATCC 700027 / DSM 9790 / JCM 10055 / NBRC 100828)
Subsystem of Path2Models BMID000000141080, a genome-scale metabolic model of Picrophilus torridus (strain ATCC 700027 / DSM 9790 / JCM 10055 / NBRC 100828). It holds 1 reaction and 1 gene.
The model assigns no subsystems; reactions are grouped by the KEGG pathway of their KEGG reaction, so a group may be only a fragment of its pathway. Arrows are two-way because the pipeline did not curate directions.

1. D-glyceraldehyde-3-phosphate aldose-ketose-isomerase (MNXR5115_i), EC 5.3.1.1
   glycerone phosphate <=> D-glyceraldehyde 3-phosphate  (intracellular)
   Genes: PTO0348